L-serine biosynthesis in Paramagnetospirillum caucaseum

Class: Amino-acid biosynthesis. Proteins placed by automatic annotation (unreviewed entries).

Sub-pathway: L-serine from 3-phospho-D-glycerate
Step 1 of 3: phosphoglycerate dehydrogenase (EC 1.1.1.95); 2-oxoglutarate reductase (EC 1.1.1.399). Genes: H261_12476 (M2Y9F8)
  (2R)-3-phosphoglycerate + NAD(+) = 3-phosphooxypyruvate + NADH + H(+) [RHEA:12641]
  (R)-2-hydroxyglutarate + NAD(+) = 2-oxoglutarate + NADH + H(+) [RHEA:49612]
Step 2 of 3: phosphoserine transaminase (EC 2.6.1.52). Genes: H261_12481 (M2ZQQ3)
  O-phospho-L-serine + 2-oxoglutarate = 3-phosphooxypyruvate + L-glutamate [RHEA:14329]
Step 3 of 3: phosphoserine phosphatase (EC 3.1.3.3). Genes: H261_15200 (M2Y7T4)
  O-phospho-L-serine + H2O = L-serine + phosphate [RHEA:21208]
  O-phospho-D-serine + H2O = D-serine + phosphate [RHEA:24873]
